One subsystem of Gut microbiome atlas model msp_1281, a genome-scale metabolic model of unclassified Elusimicrobia (metagenomic species pangenome msp_1281): 8 reactions.
The model file names no subsystems; reactions are grouped by the subsystem or pathway that their identifiers have in BiGG, VMH, KEGG or MetaCyc, so a group may be only a fragment of its pathway.

1. 5-Aminolevulinate hydro-lyase(adding 5-aminolevulinate and, EC 4.2.1.24
   2 5-Aminolevulinate → 2 H2O + H+ + Porphobilinogen  (cytosol)

2. Porphobilinogen ammonia-lyase (polymerizing), EC 2.5.1.61, 4.3.1.8
   H2O + 4 Porphobilinogen → 4 NH3 + Hydroxymethylbilane  (cytosol)

3. Hydroxymethylbilane hydro-lyase(cyclizing), EC 4.2.1.75
   Hydroxymethylbilane ⇌ H2O + UroporphyrinogenIII  (cytosol)

4. Fe(II):oxygen oxidoreductase, EC 1.16.3.1
   O2 + 4 H+ + 4 Fe2+ → 2 H2O + 4 fe3  (cytosol)

5. L-threonine-O-3-phosphate carboxy-lyase, EC 4.1.1.81
   H+ + L-Threonine phosphate → CO2 + (R)-1-Aminopropan-2-yl phosphate  (cytosol)

6. coproporphyrinogen-III:S-adenosyl-L-methionine, EC 1.3.99.22
   2 S-Adenosyl-L-methionine + CoproporphyrinogenIII ⇌ 2 CO2 + 2 L-Methionine + ProtoporphyrinogenIX + 2 5'-Deoxyadenosine  (cytosol)

7. Protoporphyrinogen-IX:oxygen oxidoreductase, EC 1.3.3.4
   3 O2 + 2 ProtoporphyrinogenIX → 6 H2O + 2 Protoporphyrin  (cytosol)

8. L-Glutamate:tRNA(Glu) ligase (AMP-forming), EC 6.1.1.17, 6.1.1.24
   ATP + L-Glutamate + H+ + tRNA-Glu → PPi + AMP + L-Glutamyl-tRNA-Glu  (cytosol)

Subsystem: Porphyrin and chlorophyll metabolism